Organism: Streptomyces griseoruber. Proteins placed by automatic annotation (unreviewed entries).

Sub-pathway: sulfite from sulfate
Step 2 of 3: adenylyl-sulfate kinase (EC 2.7.1.25). Genes: cysC (AQJ64_01710, A0A101TAN6), cysC (AQJ64_00625, A0A117RGA6)
  adenosine 5'-phosphosulfate + ATP = 3'-phosphoadenylyl sulfate + ADP + H(+) [RHEA:24152]

Pathway: hydrogen sulfide biosynthesis (sulfur metabolism) in Streptomyces griseoruber.
